A KEGG organism pathway
Organism: Bartonella vinsonii subsp. berkhoffii (Prokaryotes > Bacteria > Alphaproteobacteria > Bartonella)
The steps and any description are KEGG's general ones. This genome's genes are matched to them by orthology.

Reaction sequence 1 (genes listed for only part of it)
Step 1: Chorismate <=> 4-Hydroxybenzoate. 4-Hydroxybenzoate + Pyruvate <=> Chorismate (R01302, EC 4.1.3.40). Catalysed by chorismate lyase: ubiC (BVwin_09900).
Step 2: 4-Hydroxybenzoate + all-trans-Polyprenyl diphosphate => 4-Hydroxy-3-polyprenylbenzoate. all-trans-Polyprenyl diphosphate + 4-Hydroxybenzoate <=> 4-Hydroxy-3-polyprenylbenzoate + Diphosphate (R05000, EC 2.5.1.39). Catalysed by 4-hydroxybenzoate polyprenyltransferase: ubiA (BVwin_03260).
Step 3: 4-Hydroxy-3-polyprenylbenzoate => 2-Polyprenylphenol. Reaction R04985. No gene is listed for this step.
Step 4: 2-Polyprenylphenol => 2-Polyprenyl-6-hydroxyphenol. Reaction R08768. No gene is listed for this step.
Step 5: 2-Polyprenyl-6-hydroxyphenol => 2-Polyprenyl-6-methoxyphenol. 2-Polyprenyl-6-hydroxyphenol + S-Adenosyl-L-methionine <=> 2-Polyprenyl-6-methoxyphenol + S-Adenosyl-L-homocysteine (R08769, EC 2.1.1.222). Catalysed by 2-polyprenyl-6-hydroxyphenyl methylase / 3-demethylubiquinone-9 3-methyltransferase: ubiG (BVwin_03010).
Step 6: 2-Polyprenyl-6-methoxyphenol => 2-Methoxy-6-all-trans-polyprenyl-1,4-benzoquinol. 2-Polyprenyl-6-methoxyphenol + Oxygen <=> 2-Methoxy-6-all-trans-polyprenyl-1,4-benzoquinol + H2O (R12658, EC 1.14.13.-). Catalysed by 2-octaprenyl-6-methoxyphenol hydroxylase: ubiH (BVwin_07610), BVwin_14060.
Step 7: 2-Methoxy-6-all-trans-polyprenyl-1,4-benzoquinol => 5-Methoxy-2-methyl-3-(all-trans-polyprenyl)benzene-1,4-diol. S-Adenosyl-L-methionine + 2-Methoxy-6-all-trans-polyprenyl-1,4-benzoquinol <=> S-Adenosyl-L-homocysteine + 5-Methoxy-2-methyl-3-(all-trans-polyprenyl)benzene-1,4-diol (R09737, EC 2.1.1.201). Catalysed by demethylmenaquinone methyltransferase / 2-methoxy-6-polyprenyl-1,4-benzoquinol methylase: ubiE (BVwin_00360).
Step 8: 5-Methoxy-2-methyl-3-(all-trans-polyprenyl)benzene-1,4-diol => 3-Demethylubiquinol. Reaction R12067. No gene is listed for this step.
Step 9: 3-Demethylubiquinol => Ubiquinol. S-Adenosyl-L-methionine + 3-Demethylubiquinol <=> S-Adenosyl-L-homocysteine + Ubiquinol (R12657, EC 2.1.1.64). Catalysed by 2-polyprenyl-6-hydroxyphenyl methylase / 3-demethylubiquinone-9 3-methyltransferase: ubiG.

Further reactions
  Demethylmenaquinol => Menaquinol. Demethylmenaquinol + S-Adenosyl-L-methionine <=> Menaquinol + S-Adenosyl-L-homocysteine (R09736, EC 2.1.1.163). Catalysed by demethylmenaquinone methyltransferase / 2-methoxy-6-polyprenyl-1,4-benzoquinol methylase: ubiE.
  2-Polyprenyl-6-methoxyphenol + Oxygen <=> 2-Polyprenyl-6-methoxy-1,4-benzoquinone + H2O (R08773, EC 1.14.13.-). Catalysed by 2-octaprenyl-6-methoxyphenol hydroxylase: ubiH, BVwin_14060.
  2-Polyprenyl-6-methoxy-1,4-benzoquinone + S-Adenosyl-L-methionine <=> 2-Polyprenyl-3-methyl-6-methoxy-1,4-benzoquinone + S-Adenosyl-L-homocysteine (R08774). Catalysed by demethylmenaquinone methyltransferase / 2-methoxy-6-polyprenyl-1,4-benzoquinol methylase: ubiE.

Name of this pathway: Ubiquinone and other terpenoid-quinone biosynthesis - Bartonella vinsonii subsp. berkhoffii
KEGG pathway bvn00130
Class: Metabolism > Metabolism of cofactors and vitamins
